Organism: Ceratophyllum demersum
Source: MapMan bin assignment (PLAZA 5.0)

Genes assigned to this bin (2):
- CDE12G0485
- CDE01G0684

MapMan bin: Solute transport > carrier-mediated transport > APC superfamily > proton:urea symporter (DUR)
Identifier: 24.2.3.7
Parent bin: Solute transport > carrier-mediated transport > APC superfamily
